# Protein homeostasis > ubiquitin-proteasome system > ubiquitin-fold protein deconjugation > ubiquitin deconjugation > UCH deubiquitinase activities

Organism: Lupinus albus
Source: MapMan bin assignment (PLAZA 5.0)

Protein homeostasis > ubiquitin-proteasome system > ubiquitin-fold protein deconjugation > ubiquitin deconjugation > UCH deubiquitinase activities > deubiquitinase (UCH1/2) (3):
Lalb_Chr21g0311401, Lalb_Chr06g0168451, Lalb_Chr02g0149411

Protein homeostasis > ubiquitin-proteasome system > ubiquitin-fold protein deconjugation > ubiquitin deconjugation > UCH deubiquitinase activities > deubiquitinase (UCH3) (5):
- Lalb_Chr00c24g0407441
- Lalb_Chr00c54g0413631
- Lalb_Chr05g0214291
- Lalb_Chr05g0221021
- Lalb_Chr16g0386511

Identifier: 19.2.3.1.3
Parent bin: Protein homeostasis > ubiquitin-proteasome system > ubiquitin-fold protein deconjugation > ubiquitin deconjugation
Child terms with annotated genes: Protein homeostasis > ubiquitin-proteasome system > ubiquitin-fold protein deconjugation > ubiquitin deconjugation > UCH deubiquitinase activities > deubiquitinase (UCH1/2) (3); Protein homeostasis > ubiquitin-proteasome system > ubiquitin-fold protein deconjugation > ubiquitin deconjugation > UCH deubiquitinase activities > deubiquitinase (UCH3) (5)
